AMP biosynthesis via de novo pathway in Flavobacterium pallidum

Class: Purine metabolism. Proteins placed by automatic annotation (unreviewed entries).

Sub-pathway: AMP from IMP
Step 1 of 2: adenylosuccinate synthase (EC 6.3.4.4). Genes: purA (HYN49_14615, A0A2S1SL21)
  IMP + L-aspartate + GTP = N(6)-(1,2-dicarboxyethyl)-AMP + GDP + phosphate + 2 H(+) [RHEA:15753]
Step 2 of 2: adenylosuccinate lyase (EC 4.3.2.2). Genes: HYN49_09790 (A0A2S1SID5)
  N(6)-(1,2-dicarboxyethyl)-AMP = fumarate + AMP [RHEA:16853]
  (2S)-2-[5-amino-1-(5-phospho-beta-D-ribosyl)imidazole-4-carboxamido]succinate = 5-amino-1-(5-phospho-beta-D-ribosyl)imidazole-4-carboxamide + fumarate [RHEA:23920]
